A KEGG organism pathway
Organism: Oenococcus oeni (Prokaryotes > Bacteria > Bacilli > Oenococcus)
Projected from a reference pathway through KEGG orthologs, so not all of it need apply to this organism.

Reaction sequence 1:
Step 1: Pyruvate + Thiamin diphosphate => 2-(alpha-Hydroxyethyl)thiamine diphosphate. Pyruvate + Thiamin diphosphate <=> 2-(alpha-Hydroxyethyl)thiamine diphosphate + CO2 (R00014, EC 1.2.4.1). Catalysed by pyruvate dehydrogenase E1 component subunit alpha: OEOE_0328; pyruvate dehydrogenase E1 component subunit beta: OEOE_0329.
Step 2: 2-(alpha-Hydroxyethyl)thiamine diphosphate + Enzyme N6-(lipoyl)lysine <=> [Dihydrolipoyllysine-residue acetyltransferase] S-acetyldihydrolipoyllysine + Thiamin diphosphate (R03270, EC 1.2.4.1). Catalysed by pyruvate dehydrogenase E1 component subunit alpha: OEOE_0328; pyruvate dehydrogenase E1 component subunit beta: OEOE_0329.
Step 3: [Dihydrolipoyllysine-residue acetyltransferase] S-acetyldihydrolipoyllysine <=> Acetyl-CoA + Enzyme N6-(dihydrolipoyl)lysine. Acetyl-CoA + Enzyme N6-(dihydrolipoyl)lysine <=> CoA + [Dihydrolipoyllysine-residue acetyltransferase] S-acetyldihydrolipoyllysine (R02569, EC 2.3.1.12). Catalysed by pyruvate dehydrogenase E2 component (dihydrolipoyllysine-residue acetyltransferase): OEOE_0330.
  Alternative to steps 1-3: Pyruvate => Acetyl-CoA. Pyruvate + CoA + NAD+ <=> Acetyl-CoA + CO2 + NADH + H+ (R00209, EC 1.2.1.104). Catalysed by pyruvate dehydrogenase E1 component subunit alpha: OEOE_0328; pyruvate dehydrogenase E1 component subunit beta: OEOE_0329; dihydrolipoyl dehydrogenase: OEOE_0331; pyruvate dehydrogenase E2 component (dihydrolipoyllysine-residue acetyltransferase): OEOE_0330.
Step 4: Enzyme N6-(dihydrolipoyl)lysine <=> Enzyme N6-(lipoyl)lysine. Enzyme N6-(dihydrolipoyl)lysine + NAD+ <=> Enzyme N6-(lipoyl)lysine + NADH + H+ (R07618, EC 1.8.1.4). Catalysed by dihydrolipoyl dehydrogenase: OEOE_0331.

Reaction sequence 2:
Step 1: Acetyl-CoA <=> Acetyl phosphate. Acetyl-CoA + Orthophosphate <=> CoA + Acetyl phosphate (R00230, EC 2.3.1.8). Catalysed by phosphate acetyltransferase: OEOE_1435.
Step 2: Acetyl phosphate <=> Acetate. ATP + Acetate <=> ADP + Acetyl phosphate (R00315, EC 2.7.2.1). Catalysed by acetate kinase: OEOE_1249.

Further reactions:
  Phosphoenolpyruvate => Oxaloacetate. Orthophosphate + Oxaloacetate <=> H2O + Phosphoenolpyruvate + CO2 (R00345, EC 4.1.1.31). Catalysed by phosphoenolpyruvate carboxylase: OEOE_1798.
  Phosphoenolpyruvate => Pyruvate. ATP + Pyruvate <=> ADP + Phosphoenolpyruvate (R00200, EC 2.7.1.40). Catalysed by pyruvate kinase: OEOE_1002.
  Pyruvate => Acetyl phosphate. Pyruvate + Orthophosphate + Oxygen <=> Acetyl phosphate + Hydrogen peroxide + CO2 (R00207, EC 1.2.3.3). Catalysed by pyruvate oxidase: OEOE_0936, OEOE_1818.
  Acetyl phosphate => Acetate. Acetyl phosphate + H2O <=> Acetate + Orthophosphate (R00317, EC 3.6.1.7). Catalysed by acylphosphatase: OEOE_0168.
  Acetyl-CoA => Acetoacetyl-CoA. 2 Acetyl-CoA <=> CoA + Acetoacetyl-CoA (R00238, EC 2.3.1.9). Catalysed by acetyl-CoA C-acetyltransferase: OEOE_0529.
  (S)-Malate <=> Pyruvate. (S)-Malate + NAD+ <=> Pyruvate + CO2 + NADH + H+ (R00214, EC 1.1.1.38). Catalysed by malate dehydrogenase (oxaloacetate-decarboxylating): OEOE_0418.
  Acetyl-CoA => Malonyl-CoA. ATP + Acetyl-CoA + HCO3- <=> ADP + Orthophosphate + Malonyl-CoA (R00742, EC 6.4.1.2). Catalysed by acetyl-CoA carboxylase, biotin carboxylase subunit: OEOE_1585; acetyl-CoA carboxylase carboxyl transferase subunit alpha: OEOE_1583; acetyl-CoA carboxylase carboxyl transferase subunit beta: OEOE_1584; acetyl-CoA carboxylase biotin carboxyl carrier protein: OEOE_1587.
  Acetyl-CoA => alpha-Isopropylmalate. alpha-Isopropylmalate + CoA <=> Acetyl-CoA + 3-Methyl-2-oxobutanoic acid + H2O (R01213, EC 2.3.3.13). Catalysed by 2-isopropylmalate synthase: OEOE_1723.
  (R)-Lactate <=> Pyruvate. (R)-Lactate + NAD+ <=> Pyruvate + NADH + H+ (R00704, EC 1.1.1.28). Catalysed by D-lactate dehydrogenase: OEOE_0413, OEOE_1182, OEOE_1709.
  Phosphoenolpyruvate => Pyruvate. Nucleoside triphosphate + Pyruvate <=> NDP + Phosphoenolpyruvate (R02320, EC 2.7.1.40). Catalysed by pyruvate kinase: OEOE_1002.
  (S)-Malate <=> Fumarate. (S)-Malate <=> Fumarate + H2O (R01082, EC 4.2.1.2). Catalysed by fumarate hydratase, class II: OEOE_0029.
  (S)-Malate => (S)-Lactate. (S)-Malate <=> (S)-Lactate + CO2 (R11074, EC 4.1.1.101). Catalysed by malolactic enzyme: OEOE_1564.
  (S)-Lactate <=> Pyruvate. (S)-Lactate + NAD+ <=> Pyruvate + NADH + H+ (R00703, EC 1.1.1.27). Catalysed by L-lactate dehydrogenase: OEOE_0553, OEOE_1325, OEOE_1552.
  Acetaldehyde <=> Acetyl-CoA. Acetaldehyde + CoA + NAD+ <=> Acetyl-CoA + NADH + H+ (R00228, EC 1.2.1.10). Catalysed by acetaldehyde dehydrogenase / alcohol dehydrogenase: OEOE_1248.
  Ethanol <=> Acetaldehyde. Ethanol + NAD+ <=> Acetaldehyde + NADH + H+ (R00754, EC 1.1.1.1). Catalysed by acetaldehyde dehydrogenase / alcohol dehydrogenase: OEOE_1248; alcohol dehydrogenase, propanol-preferring: OEOE_0527, OEOE_1330.
  Methylglyoxal => Pyruvate. Methylglyoxal + NAD+ + H2O <=> Pyruvate + NADH + H+ (R00203, EC 1.2.1.22). Catalysed by lactaldehyde dehydrogenase / glycolaldehyde dehydrogenase: OEOE_0324.
  (S)-Lactaldehyde => (S)-Lactate. (S)-Lactaldehyde + NAD+ + H2O <=> (S)-Lactate + NADH + H+ (R01446, EC 1.2.1.22). Catalysed by lactaldehyde dehydrogenase / glycolaldehyde dehydrogenase: OEOE_0324.
  (R)-S-Lactoylglutathione <=> Methylglyoxal. (R)-S-Lactoylglutathione <=> Glutathione + Methylglyoxal (R02530, EC 4.4.1.5). Catalysed by lactoylglutathione lyase: OEOE_1705.

Compounds on the reference map, across all species:
Pyruvate; Acetyl-CoA; Acetate; Oxaloacetate; Succinate; Formate; Thiamin diphosphate; Phosphoenolpyruvate; Malonyl-CoA; Acetaldehyde; Fumarate; (S)-Malate; (S)-Lactate; Acetyl phosphate; (R)-Lactate; Acetoacetyl-CoA; (S)-Lactaldehyde; Ethanol; Methylglyoxal; (R)-Lactaldehyde; (R)-2-Hydroxybutane-1,2,4-tricarboxylate; (R)-2-Ethylmalate; alpha-Isopropylmalate; Acetylenedicarboxylate; (R)-S-Lactoylglutathione; 2-Hydroxyethylenedicarboxylate; 2-(alpha-Hydroxyethyl)thiamine diphosphate; Acetyl adenylate; 2-Propylmalate; Enzyme N6-(lipoyl)lysine; Enzyme N6-(dihydrolipoyl)lysine; [Dihydrolipoyllysine-residue acetyltransferase] S-acetyldihydrolipoyllysine

The pathway described above: Pyruvate metabolism - Oenococcus oeni
KEGG pathway ooe00620
Class: Metabolism > Carbohydrate metabolism

Modules complete in this genome:
  Phosphate acetyltransferase-acetate kinase pathway, acetyl-CoA => acetate (M00579)
  Pyruvate oxidation, pyruvate => acetyl-CoA (M00307)

Related pathways:
  Glycolysis / Gluconeogenesis; Citrate cycle (TCA cycle); Fatty acid biosynthesis; Alanine, aspartate and glutamate metabolism; Glycine, serine and threonine metabolism; Valine, leucine and isoleucine biosynthesis; Lysine biosynthesis; Glyoxylate and dicarboxylate metabolism; Propanoate metabolism; Butanoate metabolism; Nicotinate and nicotinamide metabolism
